Organism: Homo sapiens

Components:
AQR (RNA helicase aquarius, UniProt O60306)
CDC40 (Pre-mRNA-processing factor 17, UniProt O60508)
BUD31 (Protein BUD31 homolog, UniProt P41223)
SNW1 (SNW domain-containing protein 1, UniProt Q13573)
CWF19L1 (Pre-mRNA splicing factor CWF19L1, UniProt Q69YN2)
KIAA1143 (Uncharacterized protein KIAA1143, UniProt Q96AT1)
ESS2 (Splicing factor ESS-2 homolog, UniProt Q96DF8)
ZNF830 (Zinc finger protein 830, UniProt Q96NB3)
USB1 (U6 snRNA phosphodiesterase 1, UniProt Q9BQ65)
PPIE (Peptidyl-prolyl cis-trans isomerase E, UniProt Q9UNP9)
PPIL1 (Peptidyl-prolyl cis-trans isomerase-like 1, UniProt Q9Y3C6)

hu.MAP: huMAP3_00309.1
Evidence: machine learning method evidence used in automatic assertion (ECO:0008004)

Complex: Predicted complex AQR-BUD31-CDC40-CWF19L1 and others
Complex Portal accession: CPX-20388